# Redox homeostasis > thiol-based redox regulation > peroxiredoxin activities > atypical 2-Cys peroxiredoxin (PrxQ)

Organism: Arabidopsis thaliana
Source: MapMan bin assignment (MapMan store resource 532)

Genes assigned to this bin (1):
- PRXQ (Thioredoxin superfamily protein)

Identifier: 10.4.2.2
Parent bin: Redox homeostasis > thiol-based redox regulation > peroxiredoxin activities
